DNA damage response > nucleotide excision repair (NER) > multi-functional TFIIh complex > core module > subunit TFB5
Quercus lobata, MapMan bin assignment (PLAZA 5.0)

Identifier: 14.6.3.2.7
Parent bin: DNA damage response > nucleotide excision repair (NER) > multi-functional TFIIh complex > core module

Genes assigned to this bin (1):
- LOC115970023 (Nucleotide excision repair, TFIIH, subunit TTDA)
